Protein biosynthesis > mRNA quality control > NGD No-Go Decay > DOM34-HBS1 aberrant mRNA detection complex
Oropetium thomaeum, MapMan bin assignment (PLAZA 5.0)

Identifier: 17.3.3.1
Parent bin: Protein biosynthesis > mRNA quality control > NGD No-Go Decay
Child terms with annotated genes: Protein biosynthesis > mRNA quality control > NGD No-Go Decay > DOM34-HBS1 aberrant mRNA detection complex > component DOM34/LML1 (1); Protein biosynthesis > mRNA quality control > NGD No-Go Decay > DOM34-HBS1 aberrant mRNA detection complex > GTPase component HBS1/SPL33/SKI7 (2)

Protein biosynthesis > mRNA quality control > NGD No-Go Decay > DOM34-HBS1 aberrant mRNA detection complex > component DOM34/LML1 (1):
Ot_Chr6_g01949

Protein biosynthesis > mRNA quality control > NGD No-Go Decay > DOM34-HBS1 aberrant mRNA detection complex > GTPase component HBS1/SPL33/SKI7 (2):
Ot_Chr6_g01568, Ot_Chr6_g02088
